Carbohydrate metabolism > oligosaccharide metabolism > galactinol synthase
Cenchrus purpureus, MapMan bin assignment (PLAZA 5.0)

Identifier: 3.4.1
Parent bin: Carbohydrate metabolism > oligosaccharide metabolism

Genes assigned to this bin (10):
- GWHGAORA005806
- GWHGAORA012854
- GWHGAORA012855
- GWHGAORA027333
- GWHGAORA027335
- GWHGAORA050008
- GWHGAORA055734
- GWHGAORA055735
- GWHGAORA055771
- GWHGAORA064750
